Protein translocation > peroxisome > PEX19 insertion system > membrane anchor component PEX3
Dioscorea dumetorum, MapMan bin assignment (PLAZA 5.0)

Identifier: 23.4.2.2
Parent bin: Protein translocation > peroxisome > PEX19 insertion system

Genes assigned to this bin (1):
- DDU512G0034
